Organism: Palaeococcus pacificus DY20341, genome GCF_000725425.1 (Euryarchaeota); 4 of 10 orthologous groups of one pathway present.

- PorA, Pyruvate:ferredoxin oxidoreductase or related 2-oxoacid:ferredoxin oxidoreductase, alpha subunit (COG0674; EC 1.2.7.1): PAP_RS03270 (WP_048164676.1, 573 aa), PAP_RS04265 (WP_048164853.1, 392 aa), PAP_RS04280 (WP_048164855.1, 394 aa), PAP_RS05595 (WP_048165078.1, 407 aa), PAP_RS05610 (WP_048165081.1, 381 aa)
  2 oxidized [2Fe-2S]-[ferredoxin] + pyruvate + CoA = 2 reduced [2Fe-2S]-[ferredoxin] + acetyl-CoA + CO2 + H(+)
- PorB, Pyruvate:ferredoxin oxidoreductase or related 2-oxoacid:ferredoxin oxidoreductase, beta subunit (COG1013; EC 1.2.7.1): PAP_RS03275 (WP_048164677.1, 289 aa), PAP_RS04270 (WP_048165936.1, 311 aa), PAP_RS04285 (WP_048164856.1, 315 aa), PAP_RS05600 (WP_048165079.1, 278 aa), PAP_RS05615 (WP_048165964.1, 281 aa)
  2 oxidized [2Fe-2S]-[ferredoxin] + pyruvate + CoA = 2 reduced [2Fe-2S]-[ferredoxin] + acetyl-CoA + CO2 + H(+)
- PorG, Pyruvate:ferredoxin oxidoreductase or related 2-oxoacid:ferredoxin oxidoreductase, gamma subunit (COG1014; EC 1.2.7.1): PAP_RS03270 (WP_048164676.1, 573 aa), PAP_RS04255 (WP_048164851.1, 185 aa), PAP_RS05225 (WP_048165020.1, 202 aa), PAP_RS05605 (WP_048165080.1, 171 aa), PAP_RS05620 (WP_048165082.1, 186 aa), PAP_RS07505 (WP_048165423.1, 193 aa)
  2 oxidized [2Fe-2S]-[ferredoxin] + pyruvate + CoA = 2 reduced [2Fe-2S]-[ferredoxin] + acetyl-CoA + CO2 + H(+)
- PorD, Pyruvate:ferredoxin oxidoreductase or related 2-oxoacid:ferredoxin oxidoreductase, delta subunit (COG1144; EC 1.2.7.1): PAP_RS04260 (WP_048164852.1, 105 aa), PAP_RS04275 (WP_048164854.1, 105 aa)
  2 oxidized [2Fe-2S]-[ferredoxin] + pyruvate + CoA = 2 reduced [2Fe-2S]-[ferredoxin] + acetyl-CoA + CO2 + H(+)
Not found in this genome: AcoB (COG0022), AceF (COG0508), AcoA (COG1071), PflD (COG1882), AceE (COG2609), PDC1 (COG3961)

Pathway or system: Pyruvate oxidation.
